Pathway: Lipopolysaccharide biosynthesis - Halomonas campaniensis
KEGG pathway hcs00540
Organism: Halomonas campaniensis (Prokaryotes > Bacteria > other Gammaproteobacteria > Halomonas)
Projected from a reference pathway through KEGG orthologs, so not all of it need apply to this organism.
Class: Metabolism > Glycan biosynthesis and metabolism

KDO2-lipid A biosynthesis, Raetz pathway, LpxL-LpxM type (module M00060, partly present):
Step 1: UDP-N-acetyl-alpha-D-glucosamine => UDP-3-O-(3-hydroxytetradecanoyl)-N-acetylglucosamine. (3R)-3-Hydroxytetradecanoyl-[acyl-carrier protein] + UDP-N-acetyl-alpha-D-glucosamine <=> Acyl-carrier protein + UDP-3-O-(3-hydroxytetradecanoyl)-N-acetylglucosamine (R04567, EC 2.3.1.129). Catalysed by UDP-N-acetylglucosamine acyltransferase: FF32_08870.
Step 2: UDP-3-O-(3-hydroxytetradecanoyl)-N-acetylglucosamine => UDP-3-O-(3-hydroxytetradecanoyl)-D-glucosamine. UDP-3-O-(3-hydroxytetradecanoyl)-N-acetylglucosamine + H2O <=> UDP-3-O-(3-hydroxytetradecanoyl)-D-glucosamine + Acetate (R04587, EC 3.5.1.108). Catalysed by UDP-3-O-[3-hydroxymyristoyl] N-acetylglucosamine deacetylase: FF32_17395.
Step 3: UDP-3-O-(3-hydroxytetradecanoyl)-D-glucosamine => UDP-2,3-bis(3-hydroxytetradecanoyl)glucosamine. UDP-3-O-(3-hydroxytetradecanoyl)-D-glucosamine + (3R)-3-Hydroxytetradecanoyl-[acyl-carrier protein] <=> UDP-2,3-bis(3-hydroxytetradecanoyl)glucosamine + Acyl-carrier protein (R04550, EC 2.3.1.191). Catalysed by UDP-3-O-[3-hydroxymyristoyl] glucosamine N-acyltransferase: FF32_08860.
Step 4: UDP-2,3-bis(3-hydroxytetradecanoyl)glucosamine => Lipid X. UDP-2,3-bis(3-hydroxytetradecanoyl)glucosamine + H2O <=> UMP + Lipid X (R04549, EC 3.6.1.54). Catalysed by UDP-2,3-diacylglucosamine hydrolase: FF32_14560.
Step 5: UDP-2,3-bis(3-hydroxytetradecanoyl)glucosamine + Lipid X => Lipid A disaccharide. UDP-2,3-bis(3-hydroxytetradecanoyl)glucosamine + Lipid X <=> UDP + Lipid A disaccharide (R04606, EC 2.4.1.182). Catalysed by lipid-A-disaccharide synthase: FF32_08875.
Step 6: Lipid A disaccharide => 2,3,2'3'-Tetrakis(3-hydroxytetradecanoyl)-D-glucosaminyl-1,6-beta-D-glucosamine 1,4'-bisphosphate. ATP + Lipid A disaccharide <=> ADP + 2,3,2'3'-Tetrakis(3-hydroxytetradecanoyl)-D-glucosaminyl-1,6-beta-D-glucosamine 1,4'-bisphosphate (R04657, EC 2.7.1.130). Catalysed by tetraacyldisaccharide 4'-kinase: FF32_17330.
Step 7: 2,3,2'3'-Tetrakis(3-hydroxytetradecanoyl)-D-glucosaminyl-1,6-beta-D-glucosamine 1,4'-bisphosphate => 3-Deoxy-D-manno-octulosonyl-lipid IV(A). 2,3,2'3'-Tetrakis(3-hydroxytetradecanoyl)-D-glucosaminyl-1,6-beta-D-glucosamine 1,4'-bisphosphate + CMP-3-deoxy-D-manno-octulosonate <=> 3-Deoxy-D-manno-octulosonyl-lipid IV(A) + CMP (R04658, EC 2.4.99.12). Catalysed by 3-deoxy-D-manno-octulosonic-acid transferase: FF32_06350.
Step 8: 3-Deoxy-D-manno-octulosonyl-lipid IV(A) => KDO2-lipid IVA. 3-Deoxy-D-manno-octulosonyl-lipid IV(A) + CMP-3-deoxy-D-manno-octulosonate <=> KDO2-lipid IVA + CMP (R05074, EC 2.4.99.13). Catalysed by 3-deoxy-D-manno-octulosonic-acid transferase: FF32_06350.
Step 9: KDO2-lipid IVA => Lauroyl-KDO2-lipid IV(A). Dodecanoyl-[acyl-carrier protein] + KDO2-lipid IVA <=> Lauroyl-KDO2-lipid IV(A) + Acyl-carrier protein (R05146, EC 2.3.1.241). Catalysed by Kdo2-lipid IVA lauroyltransferase/acyltransferase: FF32_01585, FF32_10830.
Step 10: Lauroyl-KDO2-lipid IV(A) => KDO2-lipid A. Reaction R05075. No gene is listed for this step.

Further reactions:
  1-Dephospho-KDO2-lipid A => 1-PEtN-KDO2-lipid A. Phosphatidylethanolamine + 1-Dephospho-KDO2-lipid A <=> Diacylglycerol + 1-PEtN-KDO2-lipid A (R12202, EC 2.7.8.43). Catalysed by lipid A ethanolaminephosphotransferase: FF32_11115.
  4'-Dephosphorylated 1-PEtN-KDO-lipid A => H. pylori KDO-lipid A. 4'-Dephosphorylated 1-PEtN-KDO-lipid A + H2O <=> H. pylori KDO-lipid A + (R)-3-(Tetradecanoyloxy)hexadecanoic acid (R12204, EC 3.1.1.-). Catalysed by lipid A 3-O-deacylase: FF32_10910.
  3-Deoxy-D-manno-octulosonyl-lipid IV(A) => 4-O-Phospho-alpha-Kdo-(2->6)-lipid IVA. 3-Deoxy-D-manno-octulosonyl-lipid IV(A) + ATP <=> 4-O-Phospho-alpha-Kdo-(2->6)-lipid IVA + ADP (R09767, EC 2.7.1.166). Catalysed by 3-deoxy-D-manno-octulosonic acid kinase: FF32_06335.
  KDO2-lipid A => KDO2-lipid A 1-(2-aminoethyl diphosphate). Phosphatidylethanolamine + KDO2-lipid A <=> Diacylglycerol + KDO2-lipid A 1-(2-aminoethyl diphosphate) (R11555, EC 2.7.8.43). Catalysed by lipid A ethanolaminephosphotransferase: FF32_11115.
  KDO2-lipid A 1-(2-aminoethyl diphosphate) => KDO2-lipid A 1,4'-bis(2-aminoethyl diphosphate). Phosphatidylethanolamine + KDO2-lipid A 1-(2-aminoethyl diphosphate) <=> Diacylglycerol + KDO2-lipid A 1,4'-bis(2-aminoethyl diphosphate) (R11557, EC 2.7.8.43). Catalysed by lipid A ethanolaminephosphotransferase: FF32_11115.
  KDO2-lipid A => 3'-O-Deacylated KDO2-lipid A. KDO2-lipid A + H2O <=> 3'-O-Deacylated KDO2-lipid A + (R)-3-(Tetradecanoyloxy)tetradecanoic acid (R12196, EC 3.1.1.-). Catalysed by lipid A 3-O-deacylase: FF32_10910.
  Octadecanoyl-[acyl-carrier protein] + H. pylori KDO2-lipid IVA <=> Stearoyl-KDO2-lipid IVA + Acyl-carrier protein (R12193, EC 2.3.1.-). Catalysed by Kdo2-lipid IVA lauroyltransferase/acyltransferase: FF32_01585, FF32_10830.
  3-Deoxy-D-manno-octulosonyl-lipid IV(A) + CMP-3-deoxy-D-manno-octulosonate <=> Di[3-deoxy-D-manno-octulosonyl]-lipid IV(A) + CMP (R06285, EC 2.4.99.13). Catalysed by 3-deoxy-D-manno-octulosonic-acid transferase: FF32_06350.

Other genes on the map:
  FF32_06310: ADP-heptose--LPS heptosyltransferase [K02843; EC 2.4.99.24]
  FF32_16400: hypothetical protein [K02847; EC 2.4.99.26]
  FF32_18530: ligase [K02847; EC 2.4.99.26]
